Glycine biosynthesis in Sinobaca qinghaiensis

Class: Amino-acid biosynthesis. Proteins placed by automatic annotation (unreviewed entries).

Sub-pathway: glycine from L-serine
Step 1 of 1: glycine hydroxymethyltransferase (EC 2.1.2.1). Genes: glyA (ATL39_0295, A0A419V804)
  (6R)-5,10-methylene-5,6,7,8-tetrahydrofolate + glycine + H2O = (6S)-5,6,7,8-tetrahydrofolate + L-serine [RHEA:15481]
